Organism: Physcomitrium patens
Source: MapMan bin assignment (PLAZA 5.0)

Activation factor (4):
- LOC112274048 (WD repeat-containing protein LWD1)
- LOC112272808 (WD repeat-containing protein LWD1)
- LOC112272807 (WD repeat-containing protein LWD1)
- LOC112274962 (WD repeat-containing protein LWD1)

MapMan bin: Multi-process regulation > circadian clock system > morning element regulation
Identifier: 27.1.5
Parent bin: Multi-process regulation > circadian clock system
Child terms with annotated genes: Multi-process regulation > circadian clock system > morning element regulation > activation factor (LWD) (4)
